Galactose metabolism in Desulfobacula phenolica

Class: Carbohydrate metabolism. Proteins placed by automatic annotation (unreviewed entries).

Member: UDP-glucose 4-epimerase (EC 5.1.3.2). Genes: SAMN04487931_101151 (A0A1H2DMQ9)
  UDP-alpha-D-glucose = UDP-alpha-D-galactose [RHEA:22168]
